FMN biosynthesis in Streptomyces eurocidicus

Class: Cofactor biosynthesis. Proteins placed by automatic annotation (unreviewed entries).

Sub-pathway: FMN from riboflavin (ATP route)
Step 1 of 1: riboflavin kinase (EC 2.7.1.26); FAD synthase (EC 2.7.7.2). Genes: AF335_29275 (A0A2N8NNL6)
  riboflavin + ATP = FMN + ADP + H(+) [RHEA:14357]
  FMN + ATP + H(+) = FAD + diphosphate [RHEA:17237]
